Organism: Capsicum annuum
Source: MapMan bin assignment (PLAZA 5.0)

Membrane-associated (2):
CAN.G27.20, CAN.G283.15

Subgroup 2 (1):
CAN.G105.13

MapMan bin: Nucleotide metabolism > purines > GMP biosynthesis > AMP deaminase activities
Identifier: 6.1.2.1
Parent bin: Nucleotide metabolism > purines > GMP biosynthesis
Child terms with annotated genes: Nucleotide metabolism > purines > GMP biosynthesis > AMP deaminase activities > membrane-associated AMP deaminase (FAC1) (2); Nucleotide metabolism > purines > GMP biosynthesis > AMP deaminase activities > N6-methylated-AMP deaminase (MAPDA/ADAL) (1)
